Organism: Chitinimonas taiwanensis DSM 18899. Proteins placed by automatic annotation (unreviewed entries).

Sub-pathway: 2-hydroxy-3-oxobutyl phosphate from D-ribulose 5-phosphate
Step 1 of 1: 3,4-dihydroxy-2-butanone-4-phosphate synthase (EC 4.1.99.12). Genes: ribB (SAMN02745887_00321, A0A1K2H4Q1), ribB (SAMN02745887_01618, A0A1K2HF94)
  D-ribulose 5-phosphate = (2S)-2-hydroxy-3-oxobutyl phosphate + formate + H(+) [RHEA:18457]

Sub-pathway: 5-amino-6-(D-ribitylamino)uracil from GTP
Step 1 of 4: GTP cyclohydrolase II (EC 3.5.4.25). Genes: SAMN02745887_01431 (A0A1K2HEF8)
  GTP + 4 H2O = 2,5-diamino-6-hydroxy-4-(5-phosphoribosylamino)-pyrimidine + formate + 2 phosphate + 3 H(+) [RHEA:23704]
Step 2 of 4: diaminohydroxyphosphoribosylaminopyrimidine deaminase (EC 3.5.4.26); 5-amino-6-(5-phosphoribosylamino)uracil reductase (EC 1.1.1.193). Genes: SAMN02745887_01621 (A0A1K2HFA2)
  2,5-diamino-6-hydroxy-4-(5-phosphoribosylamino)-pyrimidine + H2O + H(+) = 5-amino-6-(5-phospho-D-ribosylamino)uracil + NH4(+) [RHEA:21868]
  5-amino-6-(5-phospho-D-ribitylamino)uracil + NADP(+) = 5-amino-6-(5-phospho-D-ribosylamino)uracil + NADPH + H(+) [RHEA:17845]

Sub-pathway: riboflavin from 2-hydroxy-3-oxobutyl phosphate and 5-amino-6-(D-ribitylamino)uracil
Step 1 of 2: 6,7-dimethyl-8-ribityllumazine synthase (EC 2.5.1.78). Genes: ribH (SAMN02745887_01617, A0A1K2HG16)
  (2S)-2-hydroxy-3-oxobutyl phosphate + 5-amino-6-(D-ribitylamino)uracil = 6,7-dimethyl-8-(1-D-ribityl)lumazine + phosphate + 2 H2O + H(+) [RHEA:26152]

Pathway: riboflavin biosynthesis (cofactor biosynthesis) in Chitinimonas taiwanensis DSM 18899.
